# Bradi4g34667 targets

Organism: Brachypodium distachyon
Source: PlantRegMap
Method: promoter motif matches that lie in conserved elements or pass the FunTFBS conservation filter

Targets with a functional binding site (FunTFBS) (7):
Bradi1g01835, Bradi1g74050, Bradi2g33540, Bradi2g37360, Bradi3g50085, Bradi4g04260, Bradi5g12463

Targets with a motif in a conserved element (12):
Bradi1g22375 Bradi2g47501 Bradi2g59057 Bradi1g68455 Bradi2g24987 Bradi5g18277 Bradi5g09360 Bradi1g51020 Bradi3g49140 Bradi2g57590 Bradi2g58991 Bradi5g20230
